Organism: Prevotella veroralis F0319. Proteins placed by automatic annotation (unreviewed entries).

Sub-pathway: protein N(6)-(lipoyl)lysine from octanoyl-[acyl-carrier-protein]
Step 2 of 2: lipoyl synthase (EC 2.8.1.8). Genes: lipA (HMPREF0973_00695, C9MM66)
  [[Fe-S] cluster scaffold protein carrying a second [4Fe-4S](2+) cluster] + N(6)-octanoyl-L-lysyl-[protein] + 2 oxidized [2Fe-2S]-[ferredoxin] + 2 S-adenosyl-L-methionine + 4 H(+) = [[Fe-S] cluster scaffold protein] + N(6)-[(R)-dihydrolipoyl]-L-lysyl-[protein] + 4 Fe(3+) + 2 hydrogen sulfide + 2 5'-deoxyadenosine + 2 L-methionine + 2 reduced [2Fe-2S]-[ferredoxin] [RHEA:16585]

Pathway: protein lipoylation via endogenous pathway (protein modification) in Prevotella veroralis F0319.
